Amino acid metabolism > degradation > aromatic amino acid > aromatic amino acid decarboxylase
Vaccinium macrocarpon, MapMan bin assignment (PLAZA 5.0)

Identifier: 4.2.8.3
Parent bin: Amino acid metabolism > degradation > aromatic amino acid

Genes assigned to this bin (1):
- vmacro14790
